Pathway: Vitamin B6 metabolism - Fluviispira sanaruensis
KEGG pathway sbf00750
Organism: Fluviispira sanaruensis (Prokaryotes > Bacteria > Bdellovibrionota > Fluviispira)
Derived from the reference map by orthology, which does not show that the pathway is active here.
Class: Metabolism > Metabolism of cofactors and vitamins

## Reactions
* 2-Oxo-3-hydroxy-4-phosphobutanoate <=> O-Phospho-4-hydroxy-L-threonine. O-Phospho-4-hydroxy-L-threonine + 2-Oxoglutarate <=> 2-Oxo-3-hydroxy-4-phosphobutanoate + L-Glutamate (R05085, EC 2.6.1.52). Catalysed by phosphoserine aminotransferase: JCM31447_27200.
* 3-Amino-2-oxopropyl phosphate => Pyridoxine phosphate. 3-Amino-2-oxopropyl phosphate + 1-Deoxy-D-xylulose 5-phosphate <=> Pyridoxine phosphate + Orthophosphate + 2 H2O (R05838, EC 2.6.99.2). Catalysed by pyridoxine 5-phosphate synthase: pdxJ (JCM31447_14660).
* O-Phospho-4-hydroxy-L-threonine => 4-Hydroxy-L-threonine. O-Phospho-4-hydroxy-L-threonine + H2O <=> 4-Hydroxy-L-threonine + Orthophosphate (R05086, EC 4.2.3.1). Catalysed by threonine synthase: JCM31447_14450.
* Pyridoxal => Pyridoxal phosphate. ATP + Pyridoxal <=> ADP + Pyridoxal phosphate (R00174, EC 2.7.1.35). Catalysed by pyridoxine kinase: JCM31447_26520.
* Pyridoxine => Pyridoxine phosphate. ATP + Pyridoxine <=> ADP + Pyridoxine phosphate (R01909, EC 2.7.1.35). Catalysed by pyridoxine kinase: JCM31447_26520.
* Pyridoxamine => Pyridoxamine phosphate. ATP + Pyridoxamine <=> ADP + Pyridoxamine phosphate (R02493, EC 2.7.1.35). Catalysed by pyridoxine kinase: JCM31447_26520.
